Sulfur metabolism - Desulfosarcina alkanivorans
KEGG pathway dalk00920
Organism: Desulfosarcina alkanivorans (Prokaryotes > Bacteria > Thermodesulfobacteriota > Desulfosarcina)
Derived from the reference map by orthology, which does not show that the pathway is active here.
Only part of this genome's gene assignments is listed here.
Class: Metabolism > Energy metabolism

Dissimilatory sulfate reduction, sulfate => H2S (module M00596, complete in this genome)
(1) Sulfate <=> Adenylyl sulfate. ATP + Sulfate <=> Diphosphate + Adenylyl sulfate (R00529, EC 2.7.7.4). Catalysed by sulfate adenylyltransferase: sopT (DSCA_11680), sat (DSCA_34760).
(2) Adenylyl sulfate <=> Sulfite. AMP + Sulfite + FAD <=> Adenylyl sulfate + FADH2 (R08553, EC 1.8.99.2). Catalysed by adenylylsulfate reductase, subunit A: aprA (DSCA_38700), DSCA_40830; adenylylsulfate reductase, subunit B: aprB_1 (DSCA_38710), DSCA_40820, aprB_2 (DSCA_58900).
(3) Sulfite <=> Protein-trisulfide. Protein-trisulfide + NAD+ + 3 H2O <=> Protein dithiol + Sulfite + NADH + H+ (R00861, EC 1.8.1.22). Catalysed by dissimilatory sulfite reductase alpha subunit: dsvA (DSCA_41760); dissimilatory sulfite reductase beta subunit: dsvB (DSCA_41750).
(4) Protein-trisulfide <=> Hydrogen sulfide. Hydrogen sulfide + Protein dithiol + 2 p-Benzoquinone <=> Protein-trisulfide + 2 Hydroquinone (R13227, EC 1.8.5.10). Catalysed by [DsrC]-trisulfide reductase subunit M: DSCA_21910; [DsrC]-trisulfide reductase subunit K: DSCA_21900; [DsrC]-trisulfide reductase subunit J: DSCA_21890; [DsrC]-trisulfide reductase subunit O: DSCA_21880; [DsrC]-trisulfide reductase subunit P: DSCA_21870.

Cysteine biosynthesis, serine => cysteine (module M00021, complete in this genome)
(1) L-Serine => O-Acetyl-L-serine. L-Serine + Acetyl-CoA <=> O-Acetyl-L-serine + CoA (R00586, EC 2.3.1.30). Catalysed by serine O-acetyltransferase: DSCA_59050.
(2) O-Acetyl-L-serine + Hydrogen sulfide => L-Cysteine. O-Acetyl-L-serine + Hydrogen sulfide <=> L-Cysteine + Acetate (R00897, EC 2.5.1.47). Catalysed by cysteine synthase: cysK (DSCA_59040).

Assimilatory sulfate reduction, sulfate => H2S (module M00176, partly present)
(1) Sulfate <=> Adenylyl sulfate. Reaction R00529 (sopT, sat), as in step 1 of module M00596.
(2) Adenylyl sulfate => 3'-Phosphoadenylyl sulfate. ATP + Adenylyl sulfate <=> ADP + 3'-Phosphoadenylyl sulfate (R00509, EC 2.7.1.25). Catalysed by adenylylsulfate kinase: yisZ (DSCA_23320).
(3) 3'-Phosphoadenylyl sulfate => Sulfite. Thioredoxin + 3'-Phosphoadenylyl sulfate <=> Thioredoxin disulfide + Sulfite + Adenosine 3',5'-bisphosphate (R02021, EC 1.8.4.8). Catalysed by phosphoadenosine phosphosulfate reductase: DSCA_20180.
(4) Sulfite <=> Hydrogen sulfide. Reaction R00858 or R00859.

Further reactions
* Thiosulfate => Tetrathionate. 2 Thiosulfate + Decylubiquinone <=> Tetrathionate + Decylubiquinol (R07177, EC 1.8.5.2). Catalysed by thiosulfate dehydrogenase (quinone) large subunit: DSCA_04570.
* 3'-Phosphoadenylyl sulfate => Adenylyl sulfate. 3'-Phosphoadenylyl sulfate + H2O <=> Adenylyl sulfate + Orthophosphate (R00508, EC 3.1.3.7). Catalysed by 3'(2'), 5'-bisphosphate nucleotidase: DSCA_48070; bifunctional oligoribonuclease and PAP phosphatase NrnA: DSCA_30820.
* Methanethiol => Dimethyl sulfide. S-Adenosyl-L-methionine + Methanethiol <=> S-Adenosyl-L-homocysteine + Dimethyl sulfide (R11546, EC 2.1.1.334). Catalysed by methanethiol S-methyltransferase: DSCA_45860.
* Thiosulfate => Sulfite. Thiosulfate + Cyanide ion <=> Sulfite + Thiocyanate (R01931, EC 2.8.1.1). Catalysed by thiosulfate/3-mercaptopyruvate sulfurtransferase: DSCA_59960.
* Thiosulfate <=> Hydrogen sulfide + Sulfite. Thiosulfate + Menaquinol <=> Sulfite + Hydrogen sulfide + Menaquinone (R10149, EC 1.8.5.5). Catalysed by thiosulfate reductase / polysulfide reductase chain A: DSCA_26800, DSCA_49610, DSCA_57040, DSCA_61680.
* Sulfur => Hydrogen sulfide. Hydrogen sulfide + NAD+ <=> Sulfur + NADH + H+ (R10419, EC 1.8.1.18). Catalysed by CoA-dependent NAD(P)H sulfur oxidoreductase: DSCA_40950.
* Sulfur => Hydrogen sulfide. Hydrogen sulfide + NADP+ <=> Sulfur + NADPH + H+ (R10438, EC 1.8.1.18). Catalysed by CoA-dependent NAD(P)H sulfur oxidoreductase: DSCA_40950.
* L-Homoserine => O-Succinyl-L-homoserine. Succinyl-CoA + L-Homoserine <=> CoA + O-Succinyl-L-homoserine (R01777, EC 2.3.1.46). Catalysed by homoserine O-acetyltransferase/O-succinyltransferase: metX (DSCA_51530).
* Trithionate + HO- + NAD+ + 2 H2O <=> 3 HSO3- + NADH + H+ (R00295, EC 1.8.1.22). Catalysed by dissimilatory sulfite reductase alpha subunit: dsvA; dissimilatory sulfite reductase beta subunit: dsvB.

Other genes on the map
* DSCA_20720: taurine transport system substrate-binding protein [K15551]
* DSCA_20730: taurine transport system permease protein [K15552]

Modules complete in this genome
* Cysteine biosynthesis, serine => cysteine (M00021)
* Dissimilatory sulfate reduction, sulfate => H2S (M00596)
* Sulfur reduction, sulfur => sulfide (M00986)
